A KEGG organism pathway
Organism: Pseudolactococcus carnosus (Prokaryotes > Bacteria > Bacilli > Pseudolactococcus)
Derived from the reference map by orthology, which does not show that the pathway is active here.

[Reactions]
1-Acyl-sn-glycerol 3-phosphate => Phosphatidate. Phosphatidate + CoA <=> 1-Acyl-sn-glycerol 3-phosphate + Acyl-CoA (R02241, EC 2.3.1.51). Catalysed by 1-acyl-sn-glycerol-3-phosphate acyltransferase: BHS00_10010.
Glycerol => sn-Glycerol 3-phosphate. ATP + Glycerol <=> ADP + sn-Glycerol 3-phosphate (R00847, EC 2.7.1.30). Catalysed by glycerol kinase: BHS00_05265.
Acyl phosphate + sn-Glycerol 3-phosphate => 1-Acyl-sn-glycerol 3-phosphate. Acyl phosphate + sn-Glycerol 3-phosphate <=> 1-Acyl-sn-glycerol 3-phosphate + Orthophosphate (R12241, EC 2.3.1.275). Catalysed by acyl phosphate:glycerol-3-phosphate acyltransferase: BHS00_04950.
1,2-Diacyl-sn-glycerol => Phosphatidate. ATP + 1,2-Diacyl-sn-glycerol <=> ADP + Phosphatidate (R02240, EC 2.7.1.107). Catalysed by diacylglycerol kinase (ATP): BHS00_03020.
Diglucosyldiacylglycerol => Glycerophosphoglycoglycerolipid. Phosphatidylglycerol + Diglucosyldiacylglycerol <=> 1,2-Diacyl-sn-glycerol + Glycerophosphoglycoglycerolipid (R05081, EC 2.7.8.20). Catalysed by lipoteichoic acid synthase: BHS00_05600.
Digalactosyl-diacylglycerol => 1,2-Diacyl-3-beta-D-galactosyl-sn-glycerol. Digalactosyl-diacylglycerol + H2O <=> 1,2-Diacyl-3-beta-D-galactosyl-sn-glycerol + D-Galactose (R04470, EC 3.2.1.22). Catalysed by alpha-galactosidase: BHS00_03745, BHS00_04645.
1,2-Diacyl-sn-glycerol => 1,2-Diacyl-3-alpha-D-glucosyl-sn-glycerol. UDP-glucose + 1,2-Diacyl-sn-glycerol <=> UDP + 1,2-Diacyl-3-alpha-D-glucosyl-sn-glycerol (R10850, EC 2.4.1.337). Catalysed by 1,2-diacylglycerol 3-alpha-glucosyltransferase: BHS00_00375.
1,2-Diacyl-3-alpha-D-glucosyl-sn-glycerol => alpha-Kojibiosyldiacylglycerol. UDP-glucose + 1,2-Diacyl-3-alpha-D-glucosyl-sn-glycerol <=> UDP + alpha-Kojibiosyldiacylglycerol (R05164, EC 2.4.1.208). Catalysed by 1,2-diacylglycerol-3-alpha-glucose alpha-1,2-glucosyltransferase: BHS00_00380.
alpha-Kojibiosyldiacylglycerol => Glycerophosphoglycoglycerolipid. Phosphatidylglycerol + alpha-Kojibiosyldiacylglycerol <=> 1,2-Diacyl-sn-glycerol + Glycerophosphoglycoglycerolipid (R10849, EC 2.7.8.20). Catalysed by lipoteichoic acid synthase: BHS00_05600.
Glycerone => Glycerone phosphate. Phosphoenolpyruvate + Glycerone <=> Pyruvate + Glycerone phosphate (R01012, EC 2.7.1.121). Catalysed by phosphoenolpyruvate---glycerone phosphotransferase subunit DhaK: BHS00_03785; phosphoenolpyruvate---glycerone phosphotransferase subunit DhaL: BHS00_03790; phosphoenolpyruvate---glycerone phosphotransferase subunit DhaM: BHS00_03795.
Acyl-[acyl-carrier protein] => Acyl phosphate. Acyl-[acyl-carrier protein] + Orthophosphate <=> Acyl phosphate + Acyl-carrier protein (R12240, EC 2.3.1.274). Catalysed by phosphate acyltransferase: BHS00_10155.

The pathway described above: Glycerolipid metabolism - Pseudolactococcus carnosus
KEGG pathway lcar00561
Class: Metabolism > Lipid metabolism
